A KEGG organism pathway
Organism: Marinitoga sp. 1137 (Prokaryotes > Bacteria > Thermotogota > Marinitoga)
Derived from the reference map by orthology, which does not show that the pathway is active here.
Only part of this genome's gene assignments is listed here.

## Reactions
- L-Asparagine => L-Aspartate. L-Asparagine + H2O <=> L-Aspartate + Ammonia (R00485, EC 3.5.1.1). Catalysed by L-asparaginase: LN42_04245.
- Dhurrin => (S)-4-Hydroxymandelonitrile. Dhurrin + H2O <=> (S)-4-Hydroxymandelonitrile + beta-D-Glucose (R10035, EC 3.2.1.21). Catalysed by beta-glucosidase: LN42_02595.
- Glycine <=> L-Serine. 5,10-Methylenetetrahydrofolate + Glycine + H2O <=> Tetrahydrofolate + L-Serine (R00945, EC 2.1.2.1). Catalysed by glycine hydroxymethyltransferase: glyA (LN42_00980).
- Prunasin => Mandelonitrile. Prunasin + H2O <=> Mandelonitrile + D-Glucose (R02558, EC 3.2.1.21). Catalysed by beta-glucosidase: LN42_02595.
- Amygdalin => Prunasin. Prunasin + D-Glucose <=> Amygdalin + H2O (R02985, EC 3.2.1.21). Catalysed by beta-glucosidase: LN42_02595.
- Lotaustralin => (2R)-2-Hydroxy-2-methylbutanenitrile. Lotaustralin + H2O <=> (2R)-2-Hydroxy-2-methylbutanenitrile + beta-D-Glucose (R10039, EC 3.2.1.21). Catalysed by beta-glucosidase: LN42_02595.
- Linamarin => Acetone cyanohydrin. Linamarin + H2O <=> Acetone cyanohydrin + beta-D-Glucose (R10040, EC 3.2.1.21). Catalysed by beta-glucosidase: LN42_02595.

The pathway described above: Cyanoamino acid metabolism - Marinitoga sp. 1137
KEGG pathway marn00460
Class: Metabolism > Metabolism of other amino acids
